# Protein biosynthesis > ribosome biogenesis > large ribosomal subunit (LSU) > LSU proteome > component RPL37

Organism: Panicum hallii
Source: MapMan bin assignment (PLAZA 5.0)

Genes assigned to this bin (3):
- Pahal.1G007200
- Pahal.2G298300
- Pahal.1G444600

Identifier: 17.1.2.1.39
Parent bin: Protein biosynthesis > ribosome biogenesis > large ribosomal subunit (LSU) > LSU proteome
